1-deoxy-D-xylulose 5-phosphate biosynthesis in Methylomagnum ishizawai

Class: Metabolic intermediate biosynthesis. Proteins placed by automatic annotation (unreviewed entries).

Sub-pathway: 1-deoxy-D-xylulose 5-phosphate from D-glyceraldehyde 3-phosphate and pyruvate
Step 1 of 1: 1-deoxy-D-xylulose-5-phosphate synthase (EC 2.2.1.7). Genes: dxs (SAMN02949497_3340, A0A1Y6D5Z0)
  D-glyceraldehyde 3-phosphate + pyruvate + H(+) = 1-deoxy-D-xylulose 5-phosphate + CO2 [RHEA:12605]
